Sphingolipid metabolism in Leptidea sinapis

Class: Lipid metabolism. Proteins placed by automatic annotation (unreviewed entries).

Member. Genes: LSINAPIS_LOCUS12644 (A0A5E4QW46)
  UDP-alpha-D-xylose + an N-acylsphing-4-enine = a beta-D-xylosyl-(1<->1')-N-acylsphing-4-enine + UDP + H(+) [RHEA:70243]
  N-(9Z-octadecenoyl)-sphing-4-enine + UDP-alpha-D-xylose = beta-D-xylosyl-(1<->1')-N-(9Z-octadecenoyl)-sphing-4-enine + UDP + H(+) [RHEA:70247]
Other members. Genes: LSINAPIS_LOCUS1156 (A0A5E4PRV9), LSINAPIS_LOCUS2091 (A0A5E4PV74)
